L-alanine degradation via dehydrogenase pathway in Kocuria soli

Class: Amino-acid degradation. Proteins placed by automatic annotation (unreviewed entries).

Sub-pathway: NH(3) and pyruvate from L-alanine
Step 1 of 1: alanine dehydrogenase (EC 1.4.1.1). Genes: ald (EDL96_12340, A0A3N3ZM80)
  L-alanine + NAD(+) + H2O = pyruvate + NH4(+) + NADH + H(+) [RHEA:18405]
